Organism: Natrinema pellirubrum DSM 15624. Proteins placed by automatic annotation (unreviewed entries).

Sub-pathway: cob(II)yrinate a,c-diamide from sirohydrochlorin (anaerobic route)
Step 10 of 10: cobyrinate a,c-diamide synthase (glutamine-hydrolyzing) (EC 6.3.5.11). Genes: cbiA (C488_12638, L9YHP0)
  cob(II)yrinate + 2 L-glutamine + 2 ATP + 2 H2O = cob(II)yrinate a,c diamide + 2 L-glutamate + 2 ADP + 2 phosphate + 2 H(+) [RHEA:26289]

Sub-pathway: adenosylcobalamin from cob(II)yrinate a,c-diamide
Step 7 of 7: adenosylcobinamide-GDP ribazoletransferase (EC 2.7.8.26). Genes: cobS (C488_02431, L0JJJ4)
  alpha-ribazole + adenosylcob(III)inamide-GDP = adenosylcob(III)alamin + GMP + H(+) [RHEA:16049]
  alpha-ribazole 5'-phosphate + adenosylcob(III)inamide-GDP = adenosylcob(III)alamin 5'-phosphate + GMP + H(+) [RHEA:23560]

Not placed at a step:
Other members. Genes: cobQ (C488_01694, L0JHZ4), cobD (C488_02426, L0JI76), C488_12608 (L0JLU2), C488_12658 (L0JLV0), C488_12603 (L0JML3), C488_12663 (L0JQ56)

Pathway: adenosylcobalamin biosynthesis (cofactor biosynthesis) in Natrinema pellirubrum DSM 15624.
